Biotin biosynthesis in Helicobacter heilmannii

Class: Cofactor biosynthesis. Proteins placed by automatic annotation (unreviewed entries).

Sub-pathway: 7,8-diaminononanoate from 8-amino-7-oxononanoate (SAM route)
Step 1 of 1: adenosylmethionine--8-amino-7-oxononanoate transaminase (EC 2.6.1.62). Genes: bioA (HHE01_03700, A0A0K2YA37)
  (8S)-8-amino-7-oxononanoate + S-adenosyl-L-methionine = S-adenosyl-4-methylsulfanyl-2-oxobutanoate + (7R,8S)-7,8-diammoniononanoate [RHEA:16861]

Sub-pathway: biotin from 7,8-diaminononanoate
Step 1 of 2: dethiobiotin synthase (EC 6.3.3.3). Genes: bioD (HHE01_01700, A0A0K2YAG2)
  (7R,8S)-7,8-diammoniononanoate + CO2 + ATP = (4R,5S)-dethiobiotin + ADP + phosphate + 3 H(+) [RHEA:15805]
  (7R,8S)-8-amino-7-(carboxyamino)nonanoate + ATP = (4R,5S)-dethiobiotin + ADP + phosphate + H(+) [RHEA:63684]
Step 2 of 2: biotin synthase (EC 2.8.1.6). Genes: bioB (HHE01_08560, A0A0K2Y699)
  (4R,5S)-dethiobiotin + (sulfur carrier)-SH + 2 reduced [2Fe-2S]-[ferredoxin] + 2 S-adenosyl-L-methionine = (sulfur carrier)-H + biotin + 2 5'-deoxyadenosine + 2 L-methionine + 2 oxidized [2Fe-2S]-[ferredoxin] [RHEA:22060]
